Peptide metabolism in Candidatus Dorea massiliensis AP6
Subsystem of AGORA2 Candidatus Dorea massiliensis AP6, a genome-scale metabolic model of Candidatus Dorea massiliensis AP6, version 2.01. It holds 18 reactions and 4 genes.

1. Hydrolysis of L-alanyl-L-aspartate, EC 3.4.11.23
   L-alanyl-L-aspartate + Water ⇌ L-alanine + L-aspartate  (cytosol)
   Genes: BN347_RS15995 or BN347_RS02455 or BN347_RS07105 or BN347_RS09295

2. Hydrolysis of L-alanyl-L-glutamine, EC 3.4.11.23
   L-alanyl-L-glutamine + Water ⇌ L-alanine + L-glutamine  (cytosol)
   Genes: BN347_RS15995 or BN347_RS02455 or BN347_RS07105 or BN347_RS09295

3. Hydrolysis of L-alanyl-L-glutamate, EC 3.4.11.23
   L-alanyl-L-glutamate + Water ⇌ L-alanine + L-glutamate  (cytosol)
   Genes: BN347_RS15995 or BN347_RS02455 or BN347_RS07105 or BN347_RS09295

4. Hydrolysis of L-alanylglycine, EC 3.4.11.23
   L-alanylglycine + Water ⇌ L-alanine + Glycine  (cytosol)
   Genes: BN347_RS15995 or BN347_RS02455 or BN347_RS07105 or BN347_RS09295

5. Hydrolysis of L-alanyl-L-histidine, EC 3.4.11.23
   L-alanyl-L-histidine + Water ⇌ L-alanine + L-histidine  (cytosol)
   Genes: BN347_RS15995 or BN347_RS02455 or BN347_RS07105 or BN347_RS09295

6. Hydrolysis of L-alanyl-L-leucine, EC 3.4.11.23
   L-alanyl-L-leucine + Water ⇌ L-alanine + L-leucine  (cytosol)
   Genes: BN347_RS15995 or BN347_RS02455 or BN347_RS07105 or BN347_RS09295

7. Hydrolysis of L-alanyl-L-threonine, EC 3.4.11.23
   L-alanyl-L-threonine + Water ⇌ L-alanine + L-threonine  (cytosol)
   Genes: BN347_RS15995 or BN347_RS02455 or BN347_RS07105 or BN347_RS09295

8. Hydrolysis of L-methionyl-L-alanine, EC 3.4.11.23
   Water + L-methionyl-L-alanine ⇌ L-alanine + L-methionine  (cytosol)
   Genes: BN347_RS15995 or BN347_RS02455 or BN347_RS07105 or BN347_RS09295

9. Hydrolysis of Glycyl-L-methionine, EC 3.4.11.23
   Glycyl-L-methionine + Water ⇌ Glycine + L-methionine  (cytosol)
   Genes: BN347_RS15995 or BN347_RS02455 or BN347_RS07105 or BN347_RS09295

10. Hydrolysis of Glycyl-L-asparagine, EC 3.4.11.23
   Glycyl-L-asparagine + Water ⇌ L-asparagine + Glycine  (cytosol)
   Genes: BN347_RS15995 or BN347_RS02455 or BN347_RS07105 or BN347_RS09295

11. Hydrolysis of Glycyl-L-aspartate, EC 3.4.11.23
   Glycyl-L-aspartate + Water ⇌ L-aspartate + Glycine  (cytosol)
   Genes: BN347_RS15995 or BN347_RS02455 or BN347_RS07105 or BN347_RS09295

12. Hydrolysis of Glycyl-L-glutamine, EC 3.4.11.23
   Glycyl-L-glutamine + Water ⇌ L-glutamine + Glycine  (cytosol)
   Genes: BN347_RS15995 or BN347_RS02455 or BN347_RS07105 or BN347_RS09295

13. Hydrolysis of Glycyl-L-glutamate, EC 3.4.11.23
   Glycyl-L-glutamate + Water ⇌ L-glutamate + Glycine  (cytosol)
   Genes: BN347_RS15995 or BN347_RS02455 or BN347_RS07105 or BN347_RS09295

14. Hydrolysis of Glycylleucine, EC 3.4.11.2
   Glycylleucine + Water ⇌ Glycine + L-leucine  (cytosol)
   Genes: BN347_RS15995 or BN347_RS02455 or BN347_RS07105 or BN347_RS09295

15. Hydrolysis of Glycylphenylalanine, EC 3.4.11.2
   Glycylphenylalanine + Water ⇌ Glycine + L-phenylalanine  (cytosol)
   Genes: BN347_RS15995 or BN347_RS02455 or BN347_RS07105 or BN347_RS09295

16. Hydrolysis of Prolylglycine, EC 3.4.13.18
   Glycylproline + Water ⇌ Glycine + L-proline  (cytosol)
   Genes: BN347_RS15995 or BN347_RS02455 or BN347_RS07105 or BN347_RS09295

17. Hydrolysis of Glycyl-L-tyrosine, EC 3.4.11.23
   Glycyl-L-tyrosine + Water ⇌ Glycine + L-tyrosine  (cytosol)
   Genes: BN347_RS15995 or BN347_RS02455 or BN347_RS07105 or BN347_RS09295

18. Gly-Cys aminopeptidase
   Gly-Cys + Water → L-cysteine + Glycine  (cytosol)
   Genes: BN347_RS15995 or BN347_RS02455 or BN347_RS07105 or BN347_RS09295